SNARE interactions in vesicular transport - Physcomitrium patens (spreading earthmoss)
KEGG pathway ppp04130
Organism: Physcomitrium patens (spreading earthmoss) (Eukaryotes > Plants > other Land plants > Mosses)
The steps and any description are KEGG's general ones. This genome's genes are matched to them by orthology.
Class: Genetic Information Processing > Folding, sorting and degradation

## Interactions and regulation (reference wiring, genes placed by orthology)
Key: -> activation, -| inhibition, => induced expression, =| repressed expression, --- binding, -+- dissociation, ..> indirect effect, -/- lost interaction, ... state change.
112278414 [YKT6]/112293495 [YKT6] -> the complex of 112274302 [VTI1] group (112274302 [VTI1], 112284733 [VTI1], 112288558 [VTI1], 112294343 [VTI1]) + 112284716 [SYP5]/112288137 [SYP5]
112283160 [SFT1]/112284597 [SFT1] -> the complex of 112278414 [YKT6]/112293495 [YKT6] + 112280785 [GOSR1] group (112280785 [GOSR1], 112289186 [GOSR1], 112291001 [GOSR1], 112293490 [GOSR1]) + 112279917 [STX5]/112290869 [STX5]
112283944 [BET1]/112294665 [BET1] -> the complex of 112279270 [SEC22]/112290742 [SEC22] + 112284710 [GOSR2]/112288630 [GOSR2] + 112279917 [STX5]/112290869 [STX5]
112279270 [SEC22]/112290742 [SEC22] -> the complex of 112278239 [SEC20] + 112294032 [USE1] + 112283661 [STX18]

## Genes
112276150: syntaxin-125-like [K08486]
112277031: syntaxin-125-like [K08486]
112279945: syntaxin-132-like isoform X1 [K08486]
112281004: syntaxin-132-like isoform X1 [K08486]
112285442: syntaxin-124-like [K08486]
112288827: syntaxin-125-like [K08486]
112291218: syntaxin-125-like [K08486]
112294480: syntaxin-124-like [K08486]
112295871: syntaxin-125-like [K08486]
112295070: syntaxin-124-like [K08486]
112286229: syntaxin-41-like [K08489]
112279917: syntaxin-32-like [K08490]
112290869: syntaxin-32-like [K08490]
112283661: syntaxin-81-like [K08492]
112274302: vesicle transport v-SNARE 12-like isoform X1 [K08493]
112284733: vesicle transport v-SNARE 13-like [K08493]
112288558: vesicle transport v-SNARE 13-like isoform X1 [K08493]
112294343: vesicle transport v-SNARE 11-like [K08493]
112280785: Golgi SNAP receptor complex member 1-2-like [K08495]
112289186: Golgi SNAP receptor complex member 1-2-like [K08495]
112291001: Golgi SNAP receptor complex member 1-1-like [K08495]
112293490: Golgi SNAP receptor complex member 1-1-like [K08495]
112284710: membrin-11-like [K08496]
112288630: membrin-11-like [K08496]
112278239: uncharacterized protein LOC112278239 isoform X1 [K08497]
112279288: syntaxin-61-like [K08500]
112294205: syntaxin-61-like [K08500]
112284716: syntaxin-52-like [K08503]
112288137: syntaxin-52-like [K08503]
112283944: bet1-like SNARE 1-1 isoform X1 [K08504]
112294665: bet1-like SNARE 1-1 isoform X1 [K08504]
112283160: bet1-like protein At1g29060 isoform X1 [K08505]
112284597: bet1-like protein At1g29060 [K08505]
112284015: syntaxin-71-like isoform X1 [K08506]
112294260: syntaxin-71-like isoform X1 [K08506]
112294032: uncharacterized protein LOC112294032 [K08507]
112277712: vesicle-associated membrane protein 714-like [K08515]
112281214: vesicle-associated membrane protein 714-like [K08515]
112290876: vesicle-associated membrane protein 714-like [K08515]
112278414: VAMP-like protein YKT61 [K08516]
112293495: VAMP-like protein YKT61 [K08516]
112279270: 25.3 kDa vesicle transport protein-like isoform X1 [K08517]
112290742: 25.3 kDa vesicle transport protein-like [K08517]
